A KEGG organism pathway
Organism: Mesorhizobium opportunistum (Prokaryotes > Bacteria > Alphaproteobacteria > Mesorhizobium)
Derived from the reference map by orthology, which does not show that the pathway is active here.

Reactions:
Chloroacetaldehyde => Chloroacetic acid. Chloroacetaldehyde + NAD+ + H2O <=> Chloroacetic acid + NADH + H+ (R05286, EC 1.2.1.3). Catalysed by aldehyde dehydrogenase (NAD+): Mesop_0717, Mesop_3113, Mesop_2914, Mesop_6015, Mesop_6340.
Chloroacetic acid => Glycolate. Chloroacetic acid + H2O <=> Glycolate + Hydrochloric acid (R05287, EC 3.8.1.2, 3.8.1.3). Catalysed by 2-haloacid dehalogenase: Mesop_0525, Mesop_2910, Mesop_5586, Mesop_5419; haloacetate dehalogenase: Mesop_3347.
trans-3-Chloro-2-propene-1-ol => trans-3-Chloroallyl aldehyde. trans-3-Chloro-2-propene-1-ol + NAD+ <=> trans-3-Chloroallyl aldehyde + NADH + H+ (R05233, EC 1.1.1.1). Catalysed by alcohol dehydrogenase: Mesop_3935; S-(hydroxymethyl)glutathione dehydrogenase / alcohol dehydrogenase: Mesop_4083.
trans-3-Chloroallyl aldehyde => trans-3-Chloroacrylic acid. trans-3-Chloroallyl aldehyde + H2O <=> trans-3-Chloroacrylic acid + 2 H+ (R05237, EC 1.2.1.3). Catalysed by aldehyde dehydrogenase (NAD+): Mesop_0717, Mesop_3113, Mesop_2914, Mesop_6015, Mesop_6340.
cis-3-Chloro-2-propene-1-ol => cis-3-Chloroallyl aldehyde. cis-3-Chloro-2-propene-1-ol + NAD+ <=> cis-3-Chloroallyl aldehyde + NADH + H+ (R05234, EC 1.1.1.1). Catalysed by alcohol dehydrogenase: Mesop_3935; S-(hydroxymethyl)glutathione dehydrogenase / alcohol dehydrogenase: Mesop_4083.
cis-3-Chloroallyl aldehyde => cis-3-Chloroacrylic acid. cis-3-Chloroallyl aldehyde + H2O <=> cis-3-Chloroacrylic acid + 2 H+ (R05238, EC 1.2.1.3). Catalysed by aldehyde dehydrogenase (NAD+): Mesop_0717, Mesop_3113, Mesop_2914, Mesop_6015, Mesop_6340.
Acetylene => Ethylene. Acetylene + Reduced ferredoxin + 2 H+ + ATP + H2O <=> Ethylene + Oxidized ferredoxin + ADP + Orthophosphate (R05496, EC 1.18.6.1). Catalysed by nitrogenase molybdenum-iron protein alpha chain: Mesop_6392; nitrogenase iron protein NifH: Mesop_6393; nitrogenase molybdenum-iron protein beta chain: Mesop_6391.

The pathway described above: Chloroalkane and chloroalkene degradation - Mesorhizobium opportunistum
KEGG pathway mop00625
Class: Metabolism > Xenobiotics biodegradation and metabolism
